Pathway: Glycerophospholipid metabolism - Brucella intermedia
KEGG pathway oin00564
Organism: Brucella intermedia (Prokaryotes > Bacteria > Alphaproteobacteria > Brucella)
Genes are placed on KEGG's reference pathway by orthology. The organism may not use every step.
Class: Metabolism > Lipid metabolism

## Phosphatidylcholine (PC) biosynthesis, PE => PC (module M00091, complete in this genome)
1. Phosphatidylethanolamine => Phosphatidyl-N-methylethanolamine. S-Adenosyl-L-methionine + Phosphatidylethanolamine <=> S-Adenosyl-L-homocysteine + Phosphatidyl-N-methylethanolamine (R02056, EC 2.1.1.17). Catalysed by phosphatidylethanolamine/phosphatidyl-N-methylethanolamine N-methyltransferase: IAR37_02335, IAR37_22870.
2. Phosphatidyl-N-methylethanolamine => Phosphatidyl-N-dimethylethanolamine. S-Adenosyl-L-methionine + Phosphatidyl-N-methylethanolamine <=> S-Adenosyl-L-homocysteine + Phosphatidyl-N-dimethylethanolamine (R03424, EC 2.1.1.71). Catalysed by phosphatidylethanolamine/phosphatidyl-N-methylethanolamine N-methyltransferase: IAR37_02335, IAR37_22870.
3. Phosphatidyl-N-dimethylethanolamine => Phosphatidylcholine. S-Adenosyl-L-methionine + Phosphatidyl-N-dimethylethanolamine <=> S-Adenosyl-L-homocysteine + Phosphatidylcholine (R01320, EC 2.1.1.71). Catalysed by phosphatidylethanolamine/phosphatidyl-N-methylethanolamine N-methyltransferase: IAR37_02335, IAR37_22870.

## Phosphatidylethanolamine (PE) biosynthesis, PA => PS => PE (module M00093, complete in this genome)
1. Phosphatidate => CDP-diacylglycerol. CTP + Phosphatidate <=> Diphosphate + CDP-diacylglycerol (R01799, EC 2.7.7.41). Catalysed by phosphatidate cytidylyltransferase: IAR37_09650, IAR37_20695.
2. CDP-diacylglycerol => Phosphatidylserine. CDP-diacylglycerol + L-Serine <=> CMP + Phosphatidylserine (R01800, EC 2.7.8.8). Catalysed by CDP-diacylglycerol---serine O-phosphatidyltransferase: pssA (IAR37_05475).
3. Phosphatidylserine => Phosphatidylethanolamine. Phosphatidylserine <=> Phosphatidylethanolamine + CO2 (R02055, EC 4.1.1.65). Catalysed by phosphatidylserine decarboxylase: IAR37_05470.

## Further reactions
1,2-Diacyl-sn-glycerol => Phosphatidate. ATP + 1,2-Diacyl-sn-glycerol <=> ADP + Phosphatidate (R02240, EC 2.7.1.107). Catalysed by diacylglycerol kinase (ATP): IAR37_09335.
1,2-Diacyl-sn-glycerol => Diacylglycerylhomoserine. 1,2-Diacyl-sn-glycerol + S-Adenosyl-L-methionine <=> Diacylglycerylhomoserine + 5'-Methylthioadenosine (R09072). Catalysed by S-adenosylmethionine-diacylglycerol 3-amino-3-carboxypropyl transferase: IAR37_11075.
Diacylglycerylhomoserine => Diacylglyceryl-N,N,N-trimethylhomoserine. Diacylglycerylhomoserine + 3 S-Adenosyl-L-methionine <=> Diacylglyceryl-N,N,N-trimethylhomoserine + 3 S-Adenosyl-L-homocysteine (R09073). Catalysed by S-adenosylmethionine-diacylgycerolhomoserine-N-methlytransferase: IAR37_11080.
sn-Glycerol 3-phosphate <=> Glycerone phosphate. sn-Glycerol 3-phosphate + NAD+ <=> Glycerone phosphate + NADH + H+ (R00842, EC 1.1.1.94). Catalysed by glycerol-3-phosphate dehydrogenase (NAD(P)+): IAR37_01335.
1-Acyl-sn-glycerol 3-phosphate => Phosphatidate. Phosphatidate + CoA <=> 1-Acyl-sn-glycerol 3-phosphate + Acyl-CoA (R02241, EC 2.3.1.51). Catalysed by 1-acyl-sn-glycerol-3-phosphate acyltransferase: IAR37_01265.
sn-Glycerol 3-phosphate <=> Glycerone phosphate. sn-Glycerol 3-phosphate + NADP+ <=> Glycerone phosphate + NADPH + H+ (R00844, EC 1.1.1.94). Catalysed by glycerol-3-phosphate dehydrogenase (NAD(P)+): IAR37_01335.
sn-Glycerol 3-phosphate <=> Glycerone phosphate. sn-Glycerol 3-phosphate + FAD <=> Glycerone phosphate + FADH2 (R00848, EC 1.1.5.3). Catalysed by glycerol-3-phosphate dehydrogenase: glpD (IAR37_04075), IAR37_20530.
sn-Glycerol 3-phosphate => 1-Acyl-sn-glycerol 3-phosphate. Acyl phosphate + sn-Glycerol 3-phosphate <=> 1-Acyl-sn-glycerol 3-phosphate + Orthophosphate (R12241, EC 2.3.1.275). Catalysed by acyl phosphate:glycerol-3-phosphate acyltransferase: plsY (IAR37_17925).
CDP-diacylglycerol => Phosphatidylglycerophosphate. CDP-diacylglycerol + sn-Glycerol 3-phosphate <=> CMP + Phosphatidylglycerophosphate (R01801, EC 2.7.8.5). Catalysed by CDP-diacylglycerol---glycerol-3-phosphate 3-phosphatidyltransferase: pgsA (IAR37_06610).
Phosphatidylglycerol => Cardiolipin. 2 Phosphatidylglycerol <=> Cardiolipin + Glycerol (R07390, EC 2.7.8.-). Catalysed by cardiolipin synthase A/B: cls (IAR37_12800).
CDP-diacylglycerol => Phosphatidylcholine. CDP-diacylglycerol + Choline <=> CMP + Phosphatidylcholine (R05794, EC 2.7.8.24). Catalysed by phosphatidylcholine synthase: IAR37_18100.

## Other genes on the map
IAR37_14520: alpha/beta hydrolase [K01048; EC 3.1.1.5]

## Modules complete in this genome
Phosphatidylcholine (PC) biosynthesis, PE => PC (M00091)
Phosphatidylethanolamine (PE) biosynthesis, PA => PS => PE (M00093)
